# Carbon fixation pathways in prokaryotes - Methylosinus sporium
KEGG pathway mspr00720
Organism: Methylosinus sporium (Prokaryotes > Bacteria > Alphaproteobacteria > Methylosinus)
Projected from a reference pathway through KEGG orthologs, so not all of it need apply to this organism.
Only part of this genome's gene assignments is listed here.
Class: Metabolism > Energy metabolism

[Reductive citrate cycle (Arnon-Buchanan cycle) (module M00173, partly present)]
1. Acetyl-CoA => Pyruvate. Reaction R01196 or R10866.
2. Pyruvate => Phosphoenolpyruvate. ATP + Pyruvate + Orthophosphate <=> AMP + Phosphoenolpyruvate + Diphosphate (R00206, EC 2.7.9.1). Catalysed by pyruvate, orthophosphate dikinase: ppdK (MSP5_001644).
3. Phosphoenolpyruvate => Oxaloacetate. Orthophosphate + Oxaloacetate <=> H2O + Phosphoenolpyruvate + CO2 (R00345, EC 4.1.1.31). Catalysed by phosphoenolpyruvate carboxylase: MSP5_002851.
4. Oxaloacetate => (S)-Malate. (S)-Malate + NAD+ <=> Oxaloacetate + NADH + H+ (R00342, EC 1.1.1.37). Catalysed by malate dehydrogenase: mdh (MSP5_001848).
5. (S)-Malate <=> Fumarate. (S)-Malate <=> Fumarate + H2O (R01082, EC 4.2.1.2). Catalysed by fumarate hydratase, class II: fumC (MSP5_002781).
6. Fumarate <=> Succinate. Quinone + Succinate <=> Hydroquinone + Fumarate (R02164, EC 1.3.5.1). Catalysed by succinate dehydrogenase flavoprotein subunit: sdhA (MSP5_001437); succinate dehydrogenase membrane anchor subunit: sdhD (MSP5_001438).
7. Succinate => Succinyl-CoA. ATP + Succinate + CoA <=> ADP + Orthophosphate + Succinyl-CoA (R00405, EC 6.2.1.5). Catalysed by succinyl-CoA synthetase alpha subunit: sucD (MSP5_001772); succinyl-CoA synthetase beta subunit: sucC (MSP5_001849).
8. Succinyl-CoA => 2-Oxoglutarate. Reaction R01197.
9. 2-Oxoglutarate => Isocitrate. Reaction R00267.
10. Isocitrate => cis-Aconitate. Isocitrate <=> cis-Aconitate + H2O (R01900, EC 4.2.1.3). Catalysed by aconitate hydratase A / 2-methylisocitrate dehydratase: acnA (MSP5_002654).
11. cis-Aconitate => Citrate. Citrate <=> cis-Aconitate + H2O (R01325, EC 4.2.1.3). Catalysed by aconitate hydratase A / 2-methylisocitrate dehydratase: acnA.
12. Citrate => (3S)-Citryl-CoA. Reaction R01322.
13. (3S)-Citryl-CoA => Oxaloacetate + Acetyl-CoA. Reaction R00354.

[Further reactions]
  Acetyl-CoA => Malonyl-CoA. ATP + Acetyl-CoA + HCO3- <=> ADP + Orthophosphate + Malonyl-CoA (R00742, EC 6.4.1.2). Catalysed by acetyl-CoA carboxylase, biotin carboxylase subunit: accC (MSP5_003831); acetyl-CoA carboxylase carboxyl transferase subunit beta: accD (MSP5_003154); acetyl-CoA carboxylase biotin carboxyl carrier protein: accB (MSP5_003830).
  Formate + Tetrahydrofolate => 10-Formyltetrahydrofolate. Tetrahydrofolate + Formate + ATP <=> ADP + Orthophosphate + 10-Formyltetrahydrofolate (R00943, EC 6.3.4.3). Catalysed by formate--tetrahydrofolate ligase: MSP5_002844.
  5,10-Methylenetetrahydrofolate => 5-Methyltetrahydrofolate. 5-Methyltetrahydrofolate + NAD+ <=> 5,10-Methylenetetrahydrofolate + NADH + H+ (R07168, EC 1.5.1.54). Catalysed by methylenetetrahydrofolate reductase (NADH): metF (MSP5_003229).
  Acetate => Acetyl-CoA. ATP + Acetate + CoA <=> AMP + Diphosphate + Acetyl-CoA (R00235, EC 6.2.1.1). Catalysed by acetyl-CoA synthetase: acs (MSP5_002799).
